# Protein biosynthesis > aminoacyl-tRNA synthetase activities > glutamate-tRNA ligase

Organism: Beta vulgaris
Source: MapMan bin assignment (PLAZA 5.0)

Genes assigned to this bin (4):
EL10Ac8g19499 EL10Ac3g05568 EL10Ac9g21557 EL10Ac5g10592

Identifier: 17.2.7
Parent bin: Protein biosynthesis > aminoacyl-tRNA synthetase activities
